# Phosphonate and phosphinate metabolism - Medicago truncatula (barrel medic)
KEGG pathway mtr00440
Organism: Medicago truncatula (barrel medic) (Eukaryotes > Plants > Eudicots > Pea family)
Derived from the reference map by orthology, which does not show that the pathway is active here.
Class: Metabolism > Metabolism of other amino acids

Reactions
- 2-Aminoethylphosphonate => CMP-2-aminoethylphosphonate. CTP + 2-Aminoethylphosphonate <=> Diphosphate + CMP-2-aminoethylphosphonate (R04247, EC 2.7.7.14). Catalysed by ethanolamine-phosphate cytidylyltransferase: 11430081, 11438457.
- CMP-2-aminoethylphosphonate => Diacylglyceryl-2-aminoethylphosphonate. CMP-2-aminoethylphosphonate + 1,2-Diacyl-sn-glycerol <=> CMP + Diacylglyceryl-2-aminoethylphosphonate (R04920, EC 2.7.8.1). Catalysed by ethanolaminephosphotransferase: 11420998, 25495649.
- N-Trimethyl-2-aminoethylphosphonate => CMP-N-trimethyl-2-aminoethylphosphonate. CTP + N-Trimethyl-2-aminoethylphosphonate <=> Diphosphate + CMP-N-trimethyl-2-aminoethylphosphonate (R02590, EC 2.7.7.15). Catalysed by choline-phosphate cytidylyltransferase: 11438697, 25489647.
